Tricarboxylic acid cycle in Pseudothauera nasutitermitis

Class: Carbohydrate metabolism. Proteins placed by automatic annotation (unreviewed entries).

Sub-pathway: isocitrate from oxaloacetate
Step 1 of 2: citrate synthase (unknown stereospecificity) (EC 2.3.3.16); citrate (Si)-synthase (EC 2.3.3.1). Genes: gltA (E6C76_06300, A0A4V3WCB2)
  oxaloacetate + acetyl-CoA + H2O = citrate + CoA + H(+) [RHEA:16845]
Step 1 of 2: citrate synthase (unknown stereospecificity) (EC 2.3.3.16); citrate (Si)-synthase (EC 2.3.3.1); 2-methylcitrate synthase (EC 2.3.3.5). Genes: prpC (E6C76_07610, A0A4S4AZ75)
  oxaloacetate + acetyl-CoA + H2O = citrate + CoA + H(+) [RHEA:16845]
  propanoyl-CoA + oxaloacetate + H2O = (2S,3S)-2-methylcitrate + CoA + H(+) [RHEA:23780]
Step 2 of 2: aconitate hydratase (EC 4.2.1.3). Genes: acnA (E6C76_06375, A0A4S4B1T5)
  citrate = D-threo-isocitrate [RHEA:10336]
Step 2 of 2: aconitate hydratase (EC 4.2.1.3); 2-methylisocitrate dehydratase (EC 4.2.1.99). Genes: acnB (E6C76_06370, A0A4S4B1M4)
  citrate = D-threo-isocitrate [RHEA:10336]
  (2S,3R)-3-hydroxybutane-1,2,3-tricarboxylate = 2-methyl-cis-aconitate + H2O [RHEA:17941]

Sub-pathway: succinate from succinyl-CoA (ligase route)
Step 1 of 1: succinate--CoA ligase (ADP-forming) (EC 6.2.1.5); succinate--CoA ligase (GDP-forming) (EC 6.2.1.4). Genes: sucC (E6C76_14135, A0A4S4AV76), sucD (E6C76_14130, A0A4V6RX67)
  succinate + ATP + CoA = succinyl-CoA + ADP + phosphate [RHEA:17661]
  GTP + succinate + CoA = succinyl-CoA + GDP + phosphate [RHEA:22120]

Sub-pathway: fumarate from succinate (eukaryal route)
Step 1 of 1: succinate dehydrogenase (EC 1.3.5.1). Genes: sdhA (E6C76_06315, A0A4S4B1L0)
  a quinone + succinate = fumarate + a quinol [RHEA:40523]

Sub-pathway: (S)-malate from fumarate
Step 1 of 1: fumarate hydratase (EC 4.2.1.2). Genes: fumC (E6C76_15520, A0A4S4AVD1)
  (S)-malate = fumarate + H2O [RHEA:12460]

Not placed at a step:
Other members. Genes: sdhD (E6C76_06320, A0A4S4B1L6)
